RNA biosynthesis > RNA polymerase II-dependent transcription > transcription co-activation > MEDIATOR complex > tail module > component MED23
Tarenaya hassleriana, MapMan bin assignment (PLAZA 5.0)

Identifier: 15.3.4.4.3.7
Parent bin: RNA biosynthesis > RNA polymerase II-dependent transcription > transcription co-activation > MEDIATOR complex > tail module

Genes assigned to this bin (1):
- THA.LOC104822992
